lysophosphatidic acid synthesis, endoplasmic reticulum in Chlorella ohadii
Subsystem of Chlorella Ohadii GEM (fayazsoleymani/c_ohadii_GEM), a genome-scale metabolic model of Chlorella ohadii. It holds 3 reactions and 1 gene.

1. glycerol 3-phosphate acyltransferase (GPAT_r3)
   sn-glycerol 3-phosphate + oleoyl-CoA => [GP1005] LPA(18:1(9Z)/0:0), prokaryotic + coenzyme A  (chloroplast)
   Genes: KAI7837992.1

2. glycerol 3-phosphate acyltransferase (GPAT_r2)
   sn-glycerol 3-phosphate + stearoyl-CoA => [GP1005] LPA(18:0/0:0), eukaryotic + coenzyme A  (endoplasmicReticulum)
   Genes: KAI7837992.1

3. glycerol 3-phosphate acyltransferase (GPAT_r4)
   oleoyl-CoA + sn-glycerol 3-phosphate => [GP1005] LPA(18:1(9Z)/0:0), eukaryotic + coenzyme A  (endoplasmicReticulum)
   Genes: KAI7837992.1